CTP biosynthesis via salvage pathway in Shewanella canadensis

Class: Pyrimidine metabolism. Proteins placed by automatic annotation (unreviewed entries).

Sub-pathway: CTP from cytidine
Step 1 of 3: uridine/cytidine kinase (EC 2.7.1.48). Genes: udk (EKG38_07370, A0A431WW03)
  uridine + ATP = UMP + ADP + H(+) [RHEA:16825]
  cytidine + ATP = CMP + ADP + H(+) [RHEA:24674]
